Non-phosphorylated Entner-Doudoroff pathway in Fermentimonas caenicola

Genome GCA_000953535.1 (Bacteroidota); 6 of 11 orthologous groups present.

- Gdh, Glucose 1-dehydrogenase (COG1063; EC 1.1.1.47): ING2E5B_0969 (CEA15723.1, 341 aa), ING2E5B_1583 (CEA16331.1, 422 aa)
- Gld, Glucose 1-dehydrogenase (COG2303; EC 1.1.5.9): ING2E5B_1421 (CEA16169.1, 554 aa)
- Gnl, Gluconolactonase (COG3386; EC 3.1.1.17): ING2E5B_1862 (CEA16600.1, 310 aa)
- GntF, Gluconate kinase (COG1070; EC 2.7.1.12): ING2E5B_1592 (CEA16340.1, 496 aa)
- Gad, Gluconate dehydratase (COG4948; EC 4.2.1.39): ING2E5B_1934 (CEA16671.1, 352 aa), ING2E5B_2356 (CEA17081.1, 393 aa)
- GckA, Glycerate 2-kinase (COG2379; EC 2.7.1.165): ING2E5B_0904 (CEA15666.1, 440 aa)
Not found in this genome: GntK (COG3265), CutA (COG1529), CutB (COG1319), CutC (COG2080), GarK (COG1929)
